# RNA processing > pre-mRNA splicing > spliceosome assembly and disassembly > assembly factor (GEMIN2)

Organism: Citrus clementina
Source: MapMan bin assignment (PLAZA 5.0)

Genes assigned to this bin (1):
- LOC18048305 (uncharacterized LOC18048305)

Identifier: 16.2.7.2
Parent bin: RNA processing > pre-mRNA splicing > spliceosome assembly and disassembly
